AMP biosynthesis via salvage pathway in Paludibacter jiangxiensis

Class: Purine metabolism. Proteins placed by automatic annotation (unreviewed entries).

Sub-pathway: AMP from ADP
Step 1 of 1: adenylate kinase (EC 2.7.4.3). Genes: adk (PJIAN_3358, A0A170ZVH4)
  AMP + ATP = 2 ADP [RHEA:12973]

Sub-pathway: AMP from adenine
Step 1 of 1: adenine phosphoribosyltransferase (EC 2.4.2.7). Genes: apt (PJIAN_1639, A0A170YT91)
  AMP + diphosphate = 5-phospho-alpha-D-ribose 1-diphosphate + adenine [RHEA:16609]
